# Methane metabolism - Dermatobacter hominis
KEGG pathway dhi00680
Organism: Dermatobacter hominis (Prokaryotes > Bacteria > Actinomycetota > Dermatobacter)
Genes are placed on KEGG's reference pathway by orthology. The organism may not use every step.
Class: Metabolism > Energy metabolism

Methane is metabolized principally by methanotrophs and methanogens in the global carbon cycle. Methanotrophs consume methane as the only source of carbon, while methanogens produce methane as a metabolic byproduct. Methylotrophs, which are microorganisms that can obtain energy for growth by oxidizing one-carbon compounds, such as methanol and methane, are situated between methanotrophs and methanogens. Methanogens can obtain energy for growth by converting a limited number of substrates to methane under anaerobic conditions. Three types of methanogenic pathways are known: CO2 to methane, methanol to methane, and acetate to methane. Methanogens use 2-mercaptoethanesulfonate (CoM; coenzyme M) as the terminal methyl carrier in methanogenesis and have four enzymes for CoM biosynthesis. Coenzyme B-Coenzyme M heterodisulfide reductase (Hdr), requiring for the final reaction steps of methanogenic pathway, is divided into two types: cytoplasmic HdrABC in most methanogens and membrane-bound HdrED in Methanosarcina species. In methanotrophs and methyltrophs methane is oxidized to form formaldehyde, which is at the diverging point for further oxidation to CO2 for energy source and assimilation for biosynthesis. There are three pathways that convert formaldehyde to C2 or C3 compounds: serine pathway, ribulose monophosphate pathway, and xylulose monophosphate pathway. The first two pathways are found in prokaryotes and the third is found in yeast. As a special case of methylotrophs, various amines can be used as carbon sources in trimethylamine metabolism.

Serine biosynthesis, glycerate-3P => serine (module M00020, complete in this genome)
1) 3-Phospho-D-glycerate => 3-Phosphonooxypyruvate. 3-Phospho-D-glycerate + NAD+ <=> 3-Phosphonooxypyruvate + NADH + H+ (R01513, EC 1.1.1.95). Catalysed by D-3-phosphoglycerate dehydrogenase / 2-oxoglutarate reductase: serA (LH044_05960), LH044_17195.
2) 3-Phosphonooxypyruvate => O-Phospho-L-serine. O-Phospho-L-serine + 2-Oxoglutarate <=> 3-Phosphonooxypyruvate + L-Glutamate (R04173, EC 2.6.1.52). Catalysed by phosphoserine aminotransferase: serC (LH044_05980).
3) O-Phospho-L-serine => L-Serine. O-Phospho-L-serine + H2O <=> L-Serine + Orthophosphate (R00582, EC 3.1.3.3). Catalysed by phosphoserine phosphatase: serB (LH044_04730).

F420 biosynthesis, archaea (module M00378, partly present)
1) 5-Amino-6-(1-D-ribitylamino)uracil => 5-Amino-5-(4-hydroxybenzyl)-6-(D-ribitylimino)-5,6-dihydrouracil. 5-Amino-6-(1-D-ribitylamino)uracil + L-Tyrosine + S-Adenosyl-L-methionine <=> 5-Amino-5-(4-hydroxybenzyl)-6-(D-ribitylimino)-5,6-dihydrouracil + Iminoglycine + L-Methionine + 5'-Deoxyadenosine (R12161, EC 2.5.1.147). Catalysed by FO synthase: LH044_02515.
2) 5-Amino-5-(4-hydroxybenzyl)-6-(D-ribitylimino)-5,6-dihydrouracil => 7,8-Didemethyl-8-hydroxy-5-deazariboflavin. 5-Amino-5-(4-hydroxybenzyl)-6-(D-ribitylimino)-5,6-dihydrouracil + S-Adenosyl-L-methionine <=> 7,8-Didemethyl-8-hydroxy-5-deazariboflavin + Ammonia + L-Methionine + 5'-Deoxyadenosine (R12162, EC 4.3.1.32). Catalysed by FO synthase: LH044_02515.
3) New starting compound: (2S)-2-Phospholactate => (2S)-Lactyl-2-diphospho-5'-guanosine. (2S)-2-Phospholactate + GTP <=> (2S)-Lactyl-2-diphospho-5'-guanosine + Diphosphate (R09397, EC 2.7.7.68). Catalysed by 2-phospho-L-lactate/phosphoenolpyruvate guanylyltransferase: cofC (LH044_05640).
4) (2S)-Lactyl-2-diphospho-5'-guanosine + 7,8-Didemethyl-8-hydroxy-5-deazariboflavin => Coenzyme F420-0. 7,8-Didemethyl-8-hydroxy-5-deazariboflavin + (2S)-Lactyl-2-diphospho-5'-guanosine <=> Coenzyme F420-0 + GMP (R09398, EC 2.7.8.28). Catalysed by LPPG:FO 2-phospho-L-lactate transferase: cofD (LH044_20000).
5) Coenzyme F420-0 => Coenzyme F420-1. Coenzyme F420-0 + GTP + L-Glutamate <=> Coenzyme F420-1 + GDP + Orthophosphate (R09399, EC 6.3.2.31). Catalysed by coenzyme F420-0:L-glutamate ligase / coenzyme F420-1:gamma-L-glutamate ligase: cofE (LH044_19995).
6) Coenzyme F420-1 => Coenzyme F420. Coenzyme F420-1 + GTP + L-Glutamate <=> Coenzyme F420 + GDP + Orthophosphate (R09400, EC 6.3.2.34). Catalysed by coenzyme F420-0:L-glutamate ligase / coenzyme F420-1:gamma-L-glutamate ligase: cofE.

Formaldehyde assimilation, serine pathway (module M00346, partly present)
1) Glycine => L-Serine. 5,10-Methylenetetrahydrofolate + Glycine + H2O <=> Tetrahydrofolate + L-Serine (R00945, EC 2.1.2.1). Catalysed by glycine hydroxymethyltransferase: LH044_06685.
2) L-Serine => Hydroxypyruvate. Reaction R00588. No gene is listed for this step.
3) Hydroxypyruvate => D-Glycerate. Reaction R01388. No gene is listed for this step.
4) D-Glycerate => 2-Phospho-D-glycerate. Reaction R08572. No gene is listed for this step.
5) 2-Phospho-D-glycerate <=> Phosphoenolpyruvate. 2-Phospho-D-glycerate <=> Phosphoenolpyruvate + H2O (R00658, EC 4.2.1.11). Catalysed by enolase 1/2/3: eno (LH044_09135).
6) Phosphoenolpyruvate => Oxaloacetate. Orthophosphate + Oxaloacetate <=> H2O + Phosphoenolpyruvate + CO2 (R00345, EC 4.1.1.31). Catalysed by phosphoenolpyruvate carboxylase: ppc (LH044_07065).
7) Oxaloacetate => (S)-Malate. (S)-Malate + NAD+ <=> Oxaloacetate + NADH + H+ (R00342, EC 1.1.1.37). Catalysed by malate dehydrogenase: LH044_10375.
8) (S)-Malate => L-Malyl-CoA. Reaction R01256. No gene is listed for this step.
9) L-Malyl-CoA => Glyoxylate. L-Malyl-CoA <=> Acetyl-CoA + Glyoxylate (R00473, EC 4.1.3.24). Catalysed by malyl-CoA/(S)-citramalyl-CoA lyase: LH044_19160.
10) Glyoxylate => Glycine. Reaction R00588. No gene is listed for this step.

Further reactions
  5,10-Methylenetetrahydromethanopterin => 5-Methyl-5,6,7,8-tetrahydromethanopterin. 5,10-Methylenetetrahydromethanopterin + Reduced coenzyme F420 <=> 5-Methyl-5,6,7,8-tetrahydromethanopterin + Coenzyme F420 (R04464, EC 1.5.98.2). Catalysed by 5,10-methylenetetrahydromethanopterin reductase: LH044_19275.
  Acetate <=> Acetyl-CoA. ATP + Acetate + CoA <=> AMP + Diphosphate + Acetyl-CoA (R00235, EC 6.2.1.1). Catalysed by acetyl-CoA synthetase: acs (LH044_11185).
  (2R)-O-Phospho-3-sulfolactate => (2R)-3-Sulfolactate. (2R)-O-Phospho-3-sulfolactate + H2O <=> (2R)-3-Sulfolactate + Orthophosphate (R05789, EC 3.1.3.71). Catalysed by 2-phosphosulfolactate phosphatase: LH044_14215.
  (2R)-3-Sulfolactate => 3-Sulfopyruvate. (2R)-3-Sulfolactate + NAD+ <=> 3-Sulfopyruvate + NADH + H+ (R07136, EC 1.1.1.37). Catalysed by malate dehydrogenase: LH044_10375.
  Glycerone phosphate <=> D-Fructose 1,6-bisphosphate. D-Fructose 1,6-bisphosphate <=> Glycerone phosphate + D-Glyceraldehyde 3-phosphate (R01068, EC 4.1.2.13). Catalysed by fructose-bisphosphate aldolase, class I: LH044_01590.
  D-Fructose 1,6-bisphosphate => D-Fructose 6-phosphate. D-Fructose 1,6-bisphosphate + H2O <=> D-Fructose 6-phosphate + Orthophosphate (R00762, EC 3.1.3.11). Catalysed by fructose-1,6-bisphosphatase II: glpX (LH044_06400).
  D-Fructose 6-phosphate => D-Fructose 1,6-bisphosphate. ATP + D-Fructose 6-phosphate <=> ADP + D-Fructose 1,6-bisphosphate (R00756, EC 2.7.1.11). Catalysed by ATP-dependent phosphofructokinase / diphosphate-dependent phosphofructokinase: LH044_00055.
  L-Serine => 5,10-Methylenetetrahydromethanopterin. L-Serine + 5,6,7,8-Tetrahydromethanopterin <=> 5,10-Methylenetetrahydromethanopterin + Glycine + H2O (R09099, EC 2.1.2.1). Catalysed by glycine hydroxymethyltransferase: LH044_06685.
  2-Phospho-D-glycerate <=> 3-Phospho-D-glycerate (R01518, EC 5.4.2.11, 5.4.2.12). Catalysed by 2,3-bisphosphoglycerate-dependent phosphoglycerate mutase: LH044_12265; 2,3-bisphosphoglycerate-independent phosphoglycerate mutase: apgM (LH044_06730).
  Phosphoenolpyruvate => Enolpyruvoyl-2-diphospho-5'-guanosine. Phosphoenolpyruvate + GTP <=> Enolpyruvoyl-2-diphospho-5'-guanosine + Diphosphate (R12646, EC 2.7.7.105). Catalysed by 2-phospho-L-lactate/phosphoenolpyruvate guanylyltransferase: cofC.
  Enolpyruvoyl-2-diphospho-5'-guanosine + 7,8-Didemethyl-8-hydroxy-5-deazariboflavin => Dehydro coenzyme F420-0. Enolpyruvoyl-2-diphospho-5'-guanosine + 7,8-Didemethyl-8-hydroxy-5-deazariboflavin <=> GMP + Dehydro coenzyme F420-0 (R12648, EC 2.7.8.28). Catalysed by LPPG:FO 2-phospho-L-lactate transferase: cofD.
  Coenzyme F420 => Reduced coenzyme F420. Coenzyme F420 + Hydrogen <=> Reduced coenzyme F420 (R03025, EC 1.12.98.1). Catalysed by coenzyme F420 hydrogenase subunit beta: LH044_06795.
  S-(Hydroxymethyl)glutathione => S-Formylglutathione. S-(Hydroxymethyl)glutathione + NAD+ <=> S-Formylglutathione + NADH + H+ (R06983, EC 1.1.1.284). Catalysed by S-(hydroxymethyl)glutathione dehydrogenase / alcohol dehydrogenase: LH044_09605.

Compounds on the reference map, across all species
CO2; Pyruvate; Acetyl-CoA; Acetate; Oxaloacetate; Glycine; Glyoxylate; Formate; L-Serine; Formaldehyde; Phosphoenolpyruvate; L-Tyrosine; D-Fructose 6-phosphate; Tetrahydrofolate; Glycerone phosphate; D-Glyceraldehyde 3-phosphate; Methanol; 5,10-Methylenetetrahydrofolate; (S)-Malate; Hydroxypyruvate; Glycerone; 3-Phospho-D-glycerate; D-Ribulose 5-phosphate; Methylamine; Acetyl phosphate; D-Xylulose 5-phosphate; CO; D-Glycerate; 2-Oxoadipate; D-Fructose 1,6-bisphosphate; Tyramine; Dimethylamine; Trimethylamine; Sulfoacetaldehyde; 2-Phospho-D-glycerate; Methanofuran; Coenzyme F420; Formylmethanofuran; O-Phospho-L-serine; S-Formylglutathione; N-Methyl-L-glutamate; Reduced coenzyme F420; Trimethylamine N-oxide; 5,6,7,8-Tetrahydromethanopterin; 5-Formyl-5,6,7,8-tetrahydromethanopterin; Methane; 3-Phosphonooxypyruvate; Coenzyme M; 2-(Methylthio)ethanesulfonate; 5,10-Methenyltetrahydromethanopterin; L-Malyl-CoA; 5,10-Methylenetetrahydromethanopterin; 5-Methyl-5,6,7,8-tetrahydromethanopterin; Coenzyme B; 5-Amino-6-(1-D-ribitylamino)uracil; Coenzyme M 7-mercaptoheptanoylthreonine-phosphate heterodisulfide; 3-Sulfopyruvate; D-arabino-Hex-3-ulose 6-phosphate; (2R)-O-Phospho-3-sulfolactate; (2R)-3-Sulfolactate; S-(Hydroxymethyl)glutathione; (R)-(Homo)2-citrate; 2-Oxopimelate; 2-Oxosuberate; 7-Oxoheptanoic acid; 7-Mercaptoheptanoic acid; 7-Mercaptoheptanoylthreonine; (-)-threo-Iso(homo)2-citrate; (R)-(Homo)3-citrate; (-)-threo-Iso(homo)3-citrate; 5-Methyl-H4SPT; Tetrahydrosarcinapterin; Coenzyme F420-3; Coenzyme F420-1; Coenzyme F420-0; 7,8-Didemethyl-8-hydroxy-5-deazariboflavin; (2S)-Lactyl-2-diphospho-5'-guanosine; (2S)-2-Phospholactate; cis-(Homo)2-aconitate; cis-(Homo)3-aconitate; gamma-Glutamyltyramine; (5-Formylfuran-3-yl)methyl phosphate; [5-(Aminomethyl)furan-3-yl]methyl phosphate; [5-(Aminomethyl)furan-3-yl]methyl diphosphate; (4-{4-[2-(gamma-L-Glutamylamino)ethyl]phenoxymethyl}furan-2-yl)methanamine; 5-Amino-5-(4-hydroxybenzyl)-6-(D-ribitylimino)-5,6-dihydrouracil; Dehydro coenzyme F420-0; Enolpyruvoyl-2-diphospho-5'-guanosine

Modules complete in this genome
  Serine biosynthesis, glycerate-3P => serine (M00020)

Related pathways
  Glycolysis / Gluconeogenesis; Pentose phosphate pathway; Glycine, serine and threonine metabolism; Lysine biosynthesis; Glyoxylate and dicarboxylate metabolism; Other carbon fixation pathways; Riboflavin metabolism; Folate biosynthesis; Nitrogen metabolism; Sulfur metabolism
